Protoheme biosynthesis in Candidatus Hydrogenisulfobacillus filiaventi

Class: Porphyrin-containing compound metabolism. Proteins placed by automatic annotation (unreviewed entries).

Member: coproporphyrinogen III oxidase (coproporphyrin-forming) (EC 1.3.3.15). Genes: R50_0091 (A0A6F8ZCV9)
  coproporphyrinogen III + 3 O2 = coproporphyrin III + 3 H2O2 [RHEA:43436]
Member: coproporphyrin ferrochelatase (EC 4.99.1.9). Genes: hemH (R50_0092, A0A6F8ZCK7)
  Fe-coproporphyrin III + 2 H(+) = coproporphyrin III + Fe(2+) [RHEA:49572]
